Organism: Brassica oleracea
Source: MapMan bin assignment (PLAZA 5.0)

Genes assigned to this bin (5):
BolC1t01332H, BolC4t25308H, BolC7t43325H, BolC8t50613H, BolC9t55622H

MapMan bin: Vesicle trafficking > post-Golgi trafficking > vesicle tethering > RAB-GTPase activities > F-class RAB GTPase
Identifier: 22.3.4.1.6
Parent bin: Vesicle trafficking > post-Golgi trafficking > vesicle tethering > RAB-GTPase activities
